Pathway: Phenazine biosynthesis - Mesorhizobium sp. WSM1497
KEGG pathway mesw00405
Organism: Mesorhizobium sp. WSM1497 (Prokaryotes > Bacteria > Alphaproteobacteria > Mesorhizobium)
Derived from the reference map by orthology, which does not show that the pathway is active here.
Class: Metabolism > Biosynthesis of other secondary metabolites

[Reactions]
  (5S,6S)-6-Amino-5-hydroxycyclohexa-1,3-diene-1-carboxylate <=> (1R,6S)-6-Amino-5-oxocyclohex-2-ene-1-carboxylate (R09707, EC 5.3.3.17). Catalysed by trans-2,3-dihydro-3-hydroxyanthranilate isomerase: A9K65_017680.
  5-Methylphenazine-1-carboxylate => Pyocyanine. 5-Methylphenazine-1-carboxylate + NADH + Oxygen <=> Pyocyanine + NAD+ + CO2 + H2O (R11346, EC 1.14.13.218). Catalysed by 5-methylphenazine-1-carboxylate 1-monooxygenase: A9K65_015455.
  Phenazine-1-carboxylate => 1-Hydroxyphenazine. Phenazine-1-carboxylate + NADH + Oxygen + H+ <=> 1-Hydroxyphenazine + NAD+ + CO2 + H2O (R11578, EC 1.14.13.218). Catalysed by 5-methylphenazine-1-carboxylate 1-monooxygenase: A9K65_015455.
